Clusters of the STRING functional association network
Organism: Sorghum bicolor

Mostly uncharacterized, incl. Protein of unknown function (DUF1645), and Protein of unknown function DUF761, plant: A0A194YNH6, A0A194YQ63, A0A194YRL5, A0A1B6PPA3, A0A1B6PRW6, A0A1B6Q0P0, A0A1B6Q544, A0A1B6Q5X9, A0A1B6Q738, A0A1B6QAZ1, A0A1B6QLW1, A0A1B6QPS1, A0A1W0W035, A0A1W0W4W0, A0A1W0W6Q6, A0A1Z5R200, A0A1Z5R637, A0A1Z5R6B5, A0A1Z5REC1, A0A1Z5RF76, A0A1Z5RGN8, A0A1Z5RHU6, A0A1Z5RJP0, C5WMJ5_SORBI, C5WMN8_SORBI, C5WRP8_SORBI, C5WTJ1_SORBI, C5WWA8_SORBI, C5WYB8_SORBI, C5WZ78_SORBI, C5WZK2_SORBI, C5WZK3_SORBI, C5WZV8_SORBI, C5X3I9_SORBI, C5X6J2_SORBI, C5XAF0_SORBI, C5XEJ3_SORBI, C5XF29_SORBI, C5XTA2_SORBI, C5XUK1_SORBI, C5Y0R7_SORBI, C5Y6S7_SORBI, C5YBQ0_SORBI, C5YQP2_SORBI, C5YTL0_SORBI, C5YWG5_SORBI, C5Z1C3_SORBI
Mostly uncharacterized, incl. Protein of unknown function (DUF1645), and Nodulin-related protein 1/2: A0A194YNH6, A0A194YQ63, A0A1B6PPA3, A0A1B6Q0P0, A0A1B6Q544, A0A1B6Q5X9, A0A1B6QAZ1, A0A1B6QPS1, A0A1W0W035, A0A1W0W4W0, A0A1W0W6Q6, A0A1Z5R200, A0A1Z5R637, A0A1Z5R6B5, A0A1Z5RF76, A0A1Z5RGN8, A0A1Z5RJP0, C5WMJ5_SORBI, C5WMN8_SORBI, C5WRP8_SORBI, C5WTJ1_SORBI, C5WWA8_SORBI, C5WYB8_SORBI, C5WZK2_SORBI, C5WZK3_SORBI, C5XAF0_SORBI, C5XEJ3_SORBI, C5XF29_SORBI, C5Y0R7_SORBI, C5Y6S7_SORBI, C5YBQ0_SORBI, C5YQP2_SORBI, C5YTL0_SORBI, C5YWG5_SORBI
Mostly uncharacterized, incl. Protein of unknown function (DUF1645), and Nodulin-related protein 1/2: A0A194YNH6, A0A194YQ63, A0A1B6PPA3, A0A1B6Q0P0, A0A1B6Q544, A0A1B6Q5X9, A0A1B6QAZ1, A0A1B6QPS1, A0A1W0W4W0, A0A1Z5R200, A0A1Z5R637, A0A1Z5R6B5, A0A1Z5RJP0, C5WMJ5_SORBI, C5WMN8_SORBI, C5WRP8_SORBI, C5WTJ1_SORBI, C5WWA8_SORBI, C5WYB8_SORBI, C5WZK3_SORBI, C5XEJ3_SORBI, C5XF29_SORBI, C5Y0R7_SORBI, C5YBQ0_SORBI, C5YQP2_SORBI
Mixed, incl. Protein of unknown function (DUF1645), and Nodulin-related protein 1/2: A0A1B6Q0P0, A0A1B6Q544, A0A1W0W4W0, A0A1Z5R637, A0A1Z5R6B5, A0A1Z5RJP0, C5WMJ5_SORBI, C5WMN8_SORBI, C5WTJ1_SORBI, C5WWA8_SORBI, C5WYB8_SORBI, C5WZK3_SORBI, C5XEJ3_SORBI, C5XF29_SORBI, C5Y0R7_SORBI, C5YBQ0_SORBI, C5YQP2_SORBI
Mostly uncharacterized, incl. Nodulin-related protein 1/2, and Protein of unknown function (DUF1645): A0A1B6Q0P0, A0A1B6Q544, A0A1W0W4W0, A0A1Z5R637, C5WMJ5_SORBI, C5WMN8_SORBI, C5WYB8_SORBI, C5XEJ3_SORBI, C5XF29_SORBI, C5Y0R7_SORBI, C5YBQ0_SORBI
Mixed, incl. Nodulin-related protein 1/2, and Protein of unknown function (DUF1645): A0A1B6Q0P0, A0A1B6Q544, C5WMJ5_SORBI, C5WMN8_SORBI, C5XF29_SORBI, C5Y0R7_SORBI
Mixed, incl. Tetratricopeptide repeat, and Presynaptic phase of homologous DNA pairing and strand exchange: A0A194YNH6, A0A194YQ63, A0A1B6PPA3, A0A1B6Q5X9, A0A1B6QPS1, A0A1Z5R200, C5WRP8_SORBI
Mixed, incl. FCS-Like Zinc finger 8/MARD1, and Peptidase of plants and bacteria: A0A1Z5RF76, A0A1Z5RGN8, C5WZK2_SORBI, C5XAF0_SORBI, C5YTL0_SORBI, C5YWG5_SORBI
Mixed, incl. Pre-mRNA-splicing factor Cwf15/Cwc15, and SKIP/SNW domain: A0A194YGX6, A0A1B6P826, A0A1B6PKD7, A0A1B6Q4N6, C5WU44_SORBI, C5XKF0_SORBI, C5XNU7_SORBI, C5XSR7_SORBI, C5XZF5_SORBI, C5YD66_SORBI, C5Z262_SORBI
Mixed, incl. Protein of unknown function DUF761, plant, and Domain of unknown function DUF4378: A0A194YRL5, A0A1B6PRW6, A0A1B6Q738, A0A1B6QLW1, A0A1Z5REC1, A0A1Z5RHU6, C5WZ78_SORBI, C5WZV8_SORBI, C5X3I9_SORBI, C5X6J2_SORBI, C5XTA2_SORBI, C5XUK1_SORBI, C5Z1C3_SORBI
Mixed, incl. Domain of unknown function DUF4378, and Protein of unknown function DUF761, plant: A0A1B6PRW6, C5WZ78_SORBI, C5WZV8_SORBI, C5XUK1_SORBI, C5Z1C3_SORBI
Mixed, incl. Cyclophilin-type peptidyl-prolyl cis-trans isomerase, cyclophilin A-like, and MIF4G-like, type 3: A0A194YGX6, A0A1B6P826, C5WU44_SORBI, C5XNU7_SORBI, C5XZF5_SORBI, C5YD66_SORBI
Protein FAM135, and Armadillo: A0A1B6PQ65, C5WUW8_SORBI, C5WXZ7_SORBI, C5YSA5_SORBI, C5YVW1_SORBI
Mixed, incl. Protein DOUBLE-STRAND BREAK FORMATION, and Protein of unknown function, DUF573: A0A194YIZ8, A0A1W0VWV8, C5XGH4_SORBI, C5XJA3_SORBI, C5Y085_SORBI, C5Y2Z8_SORBI
Mostly uncharacterized, incl. DM13 domain, and IGR protein motif: A0A194YJV4, A0A194YKT4, A0A194YQQ3, A0A194YU21, A0A1B6PAT2, A0A1B6PGQ1, A0A1B6PRV3, A0A1B6Q6J8, A0A1B6Q8J8, A0A1B6QAI9, A0A1B6QF52, A0A1B6QFX2, A0A1W0VYE0, A0A1W0W0K4, A0A1W0W5P2, A0A1Z5R2M5, A0A1Z5R418, A0A1Z5R931, A0A1Z5RI85, A0A1Z5RIM8, A0A1Z5RQ18, C5WQ47_SORBI, C5WQL9_SORBI, C5WWB2_SORBI, C5WY19_SORBI, C5X3E2_SORBI, C5X4A8_SORBI, C5X5C4_SORBI, C5X7T2_SORBI, C5X8D7_SORBI, C5XE19_SORBI, C5XFY0_SORBI, C5XI43_SORBI, C5XKB6_SORBI, C5Y2N9_SORBI, C5Y4X6_SORBI, C5YAM2_SORBI, C5YBZ4_SORBI, C5YEN2_SORBI, C5YPS8_SORBI, C5YS32_SORBI, C5YYK1_SORBI, C5Z5I5_SORBI, C5Z6T7_SORBI, C5Z7K0_SORBI, C5Z7M4_SORBI
Mostly uncharacterized, incl. DM13 domain, and IGR protein motif: A0A194YJV4, A0A194YKT4, A0A194YU21, A0A1B6PAT2, A0A1B6PGQ1, A0A1B6PRV3, A0A1B6Q6J8, A0A1B6Q8J8, A0A1B6QF52, A0A1B6QFX2, A0A1W0VYE0, A0A1W0W0K4, A0A1W0W5P2, A0A1Z5R2M5, A0A1Z5R418, A0A1Z5RI85, A0A1Z5RIM8, A0A1Z5RQ18, C5WQ47_SORBI, C5WQL9_SORBI, C5X3E2_SORBI, C5X4A8_SORBI, C5X5C4_SORBI, C5X7T2_SORBI, C5X8D7_SORBI, C5XE19_SORBI, C5XFY0_SORBI, C5XI43_SORBI, C5YBZ4_SORBI, C5YEN2_SORBI, C5YPS8_SORBI, C5YS32_SORBI, C5YYK1_SORBI, C5Z5I5_SORBI, C5Z6T7_SORBI, C5Z7K0_SORBI, C5Z7M4_SORBI
Mostly uncharacterized, incl. DM13 domain, and IGR protein motif: A0A194YJV4, A0A194YU21, A0A1B6PAT2, A0A1B6PGQ1, A0A1B6PRV3, A0A1W0VYE0, A0A1W0W0K4, A0A1Z5R2M5, A0A1Z5R418, A0A1Z5RI85, A0A1Z5RIM8, A0A1Z5RQ18, C5WQL9_SORBI, C5X3E2_SORBI, C5X4A8_SORBI, C5X5C4_SORBI, C5X7T2_SORBI, C5X8D7_SORBI, C5XE19_SORBI, C5XFY0_SORBI, C5XI43_SORBI, C5YBZ4_SORBI, C5YPS8_SORBI, C5YS32_SORBI, C5YYK1_SORBI, C5Z5I5_SORBI, C5Z6T7_SORBI, C5Z7M4_SORBI
Mostly uncharacterized, incl. IGR protein motif, and CorA, transmembrane region: A0A194YJV4, A0A194YU21, A0A1B6PAT2, A0A1B6PGQ1, A0A1B6PRV3, A0A1W0VYE0, A0A1W0W0K4, A0A1Z5R2M5, A0A1Z5RI85, C5WQL9_SORBI, C5X3E2_SORBI, C5X4A8_SORBI, C5X8D7_SORBI, C5XE19_SORBI, C5XFY0_SORBI, C5XI43_SORBI, C5YBZ4_SORBI, C5YPS8_SORBI, C5YS32_SORBI, C5Z5I5_SORBI, C5Z6T7_SORBI, C5Z7M4_SORBI
Mixed, incl. CorA, transmembrane region, and Cytochrome c oxidase subunit 5c: A0A1B6PAT2, A0A1W0VYE0, C5X3E2_SORBI, C5X8D7_SORBI, C5XE19_SORBI, C5XFY0_SORBI, C5YBZ4_SORBI, C5YPS8_SORBI, C5YS32_SORBI, C5Z5I5_SORBI, C5Z7M4_SORBI
Mixed, incl. CorA, cytoplasmic domain, and Cytochrome c oxidase subunit 5c: C5X8D7_SORBI, C5XE19_SORBI, C5XFY0_SORBI, C5YPS8_SORBI, C5Z7M4_SORBI
Mixed, incl. IGR protein motif, and CorA, transmembrane region: A0A1W0VYE0, C5X3E2_SORBI, C5YBZ4_SORBI, C5YS32_SORBI, C5Z5I5_SORBI
Mixed, incl. DM13 domain, and IGR protein motif: A0A194YU21, A0A1B6PRV3, A0A1Z5R2M5, A0A1Z5RI85, C5WQL9_SORBI, C5XI43_SORBI, C5Z6T7_SORBI
Mixed, incl. DM13 domain, and Cadmium-induced protein AS8-like: A0A1Z5R418, A0A1Z5RIM8, A0A1Z5RQ18, C5X5C4_SORBI, C5X7T2_SORBI, C5YYK1_SORBI
Mixed, incl. Neurochondrin, and RNA polymerase I transcription regulator complex: A0A194YKT4, A0A1B6QF52, A0A1B6QFX2, A0A1W0W5P2, C5Z7K0_SORBI
Mixed, incl. Tapetum determinant 1, and Endoplasmic reticulum organization: A0A1B6QAI9, C5WWB2_SORBI, C5WY19_SORBI, C5XKB6_SORBI, C5Y2N9_SORBI
Mixed, incl. SAM-dependent methyltransferase DRM, and PORR family: A0A1B6Q6Z8, A0A1B6QCS2, A0A1W0VYJ6, C5WVS5_SORBI, C5WWI6_SORBI
Mixed, incl. Rhodanase C-terminal, and Kelch repeat F-box protein SAGL1-like: A0A1B6PF51, A0A1B6PFE1, A0A1Z5S6G4, A0A1Z5SBT0, A0A1Z5SC18, C5WRU2_SORBI, C5X860_SORBI, C5X9C4_SORBI, C5XUD7_SORBI, C5XVN8_SORBI, C5YAM5_SORBI, C5YPU5_SORBI, C5Z134_SORBI
Mixed, incl. Kelch repeat F-box protein SAGL1-like, and Protein of unknown function DUF3537: A0A1B6PF51, A0A1B6PFE1, A0A1Z5SC18, C5XUD7_SORBI, C5XVN8_SORBI, C5Z134_SORBI
Uncharacterised protein family Ycf20, and Ureidoglycolate hydrolase activity: A0A1B6PLQ8, A0A1B6QBK4, A0A1Z5RFM3, C5XP08_SORBI, C5YSV9_SORBI
Regulation of steroid metabolic process, and The RING-variant domain is a C4HC3 zinc-finger like motif found in a number of cellular and viral proteins. Some of these proteins have been shown both in vivo and in vitro to have ubiquitin E3 ligase activity.: A0A1B6PPB2, A0A1B6QIZ8, A0A1W0VYF0, C5WN06_SORBI, C5XQY9_SORBI
Mixed, incl. Splicing factor Yju2, and mRNA splicing factor SYF2: A0A194YQD0, A0A1B6QEE4, A0A1W0VY71, C5WXK8_SORBI, C5WZE4_SORBI, C5XF95_SORBI, C5XPH3_SORBI, C5YJ72_SORBI, C5YMK6_SORBI, C5Z9E4_SORBI
Mixed, incl. Protein parting dancers, and RNA folding: A0A194YGL6, A0A194YRS8, A0A1B6PA51, A0A1B6PLQ9, A0A1W0W7X8, A0A1Z5R6S2, C5XG01_SORBI, C5XQY7_SORBI, C5XSA3_SORBI, C5YAR4_SORBI
Mixed, incl. Protein parting dancers, and RNA folding: A0A1B6PA51, A0A1W0W7X8, C5XG01_SORBI, C5XSA3_SORBI, C5YAR4_SORBI
Mixed, incl. Protein of unknown function DUF3754, and Kinesin-like protein KIF15/KIN-12: A0A194YGL6, A0A194YRS8, A0A1B6PLQ9, A0A1Z5R6S2, C5XQY7_SORBI
Mixed, incl. Neurochondrin, and Spliceosomal tri-snRNP complex assembly: A0A1Z5R9Z2, C5WUN1_SORBI, C5XV16_SORBI, C5XY72_SORBI, C5YC36_SORBI
Mixed, incl. mRNA splicing factor SYF2, and CBF1-interacting co-repressor CIR, N-terminal domain: A0A1B6QEE4, C5WXK8_SORBI, C5YJ72_SORBI, C5YMK6_SORBI, C5Z9E4_SORBI
Mixed, incl. Myosin-binding protein, and Regulation of apoptotic process: A0A194YLG5, A0A1B6QLE4, A0A1W0VSD9, C5WPS6_SORBI, C5XN67_SORBI
Mixed, incl. Heavy metal-associated isoprenylated plant protein 47, and Plant protein of unknown function: A0A194YKK8, A0A194YQL4, A0A194YRR6, A0A1B6Q0N9, A0A1B6Q115, A0A1B6Q5C1, A0A1B6Q6J1, A0A1B6Q6Z1, A0A1B6QBD1, A0A1B6QF99, A0A1B6QI04, A0A1W0VRR8, A0A1W0VWY3, A0A1W0W719, A0A1Z5R999, A0A1Z5RGM5, A0A1Z5RIC0, A0A1Z5RP27, A0A1Z5S742, A0A1Z5S8R3, A0A1Z5S8S0, C5WP20_SORBI, C5WQL1_SORBI, C5WQZ6_SORBI, C5WQZ7_SORBI, C5WR12_SORBI, C5WTH1_SORBI, C5WUZ8_SORBI, C5WZ84_SORBI, C5X3W9_SORBI, C5X8P0_SORBI, C5XLQ0_SORBI, C5XQV5_SORBI, C5XWC6_SORBI, C5XXL2_SORBI, C5XZA9_SORBI, C5XZW5_SORBI, SORBI_3K027700, SORBI_3K017300, C5Y3K5_SORBI, C5Y5E2_SORBI, C5YA92_SORBI, C5YA94_SORBI, C5YA97_SORBI, C5YAA4_SORBI, C5YDM3_SORBI, C5YH84_SORBI, C5YHH2_SORBI, CSPL1_SORBI, C5YIP8_SORBI, C5YIR0_SORBI, C5YPT0_SORBI, C5YR56_SORBI, C5YZM2_SORBI, C5Z059_SORBI, C5Z5F8_SORBI, C5Z695_SORBI
Mixed, incl. Heavy metal-associated isoprenylated plant protein 47, and Plant protein of unknown function: A0A194YKK8, A0A194YQL4, A0A194YRR6, A0A1B6Q0N9, A0A1B6Q5C1, A0A1B6Q6Z1, A0A1B6QBD1, A0A1B6QF99, A0A1B6QI04, A0A1W0VRR8, A0A1W0VWY3, A0A1W0W719, A0A1Z5R999, A0A1Z5RGM5, A0A1Z5RIC0, A0A1Z5RP27, A0A1Z5S742, A0A1Z5S8R3, A0A1Z5S8S0, C5WP20_SORBI, C5WQZ6_SORBI, C5WQZ7_SORBI, C5WTH1_SORBI, C5WUZ8_SORBI, C5X3W9_SORBI, C5X8P0_SORBI, C5XLQ0_SORBI, C5XQV5_SORBI, C5XWC6_SORBI, C5XXL2_SORBI, C5XZA9_SORBI, C5XZW5_SORBI, SORBI_3K027700, SORBI_3K017300, C5Y3K5_SORBI, C5YA92_SORBI, C5YA94_SORBI, C5YA97_SORBI, C5YAA4_SORBI, C5YDM3_SORBI, C5YH84_SORBI, C5YHH2_SORBI, CSPL1_SORBI, C5YIP8_SORBI, C5YIR0_SORBI, C5YPT0_SORBI, C5YR56_SORBI, C5YZM2_SORBI, C5Z059_SORBI, C5Z5F8_SORBI, C5Z695_SORBI
Mixed, incl. Heavy metal-associated isoprenylated plant protein 47, and Plant protein of unknown function: A0A194YKK8, A0A194YQL4, A0A194YRR6, A0A1B6Q0N9, A0A1B6Q5C1, A0A1B6Q6Z1, A0A1B6QBD1, A0A1B6QF99, A0A1W0VRR8, A0A1W0VWY3, A0A1W0W719, A0A1Z5R999, A0A1Z5RGM5, A0A1Z5RIC0, A0A1Z5S8R3, A0A1Z5S8S0, C5WP20_SORBI, C5WQZ6_SORBI, C5WQZ7_SORBI, C5WUZ8_SORBI, C5X3W9_SORBI, C5X8P0_SORBI, C5XLQ0_SORBI, C5XQV5_SORBI, C5XWC6_SORBI, C5XXL2_SORBI, C5XZA9_SORBI, SORBI_3K027700, SORBI_3K017300, C5Y3K5_SORBI, C5YA92_SORBI, C5YA94_SORBI, C5YA97_SORBI, C5YAA4_SORBI, C5YHH2_SORBI, CSPL1_SORBI, C5YPT0_SORBI, C5Z059_SORBI, C5Z5F8_SORBI, C5Z695_SORBI
